One subsystem of AGORA2 Klebsiella pneumoniae ERR2221368, a genome-scale metabolic model of Klebsiella pneumoniae ERR2221368, version 2.01: 27 reactions and 44 genes.
Reactions are grouped by the subsystem they have in other AGORA2 strains.

1. Deoxyribokinase, EC 2.7.1.15
   ATP + 2-deoxy-D-ribose => 2-deoxy-D-ribose 5-phosphate(2-) + ADP + H+  (cytoplasm)
   Genes: ERR2221368.contigs.RAST.CDS.1783 or ERR2221368.contigs.RAST.CDS.352 or ERR2221368.contigs.RAST.CDS.2031 or ERR2221368.contigs.RAST.CDS.4929
   Rhea 30874; KEGG R02750; MetaNetX MNXR97781

2. 2-Deoxy-D-ribose-5-phosphate acetaldehyde-lyase, EC 4.1.2.4
   2-deoxy-D-ribose 5-phosphate(2-) <=> Acetaldehyde + Glyceraldehyde 3-phosphate  (cytoplasm)
   Genes: ERR2221368.contigs.RAST.CDS.2944 or ERR2221368.contigs.RAST.CDS.4952
   MetaNetX MNXR50871

3. Transaldolase, EC 2.2.1.2
   Glyceraldehyde 3-phosphate + Sedoheptulose 7-phosphate <=> D-Erythrose 4-phosphate + D-Fructose 6-phosphate  (cytoplasm)
   Genes: ERR2221368.contigs.RAST.CDS.709 or ERR2221368.contigs.RAST.CDS.240 or ERR2221368.contigs.RAST.CDS.3663 or ERR2221368.contigs.RAST.CDS.2916
   KEGG R01827; MetaNetX MNXR104715

4. Sedoheptulose 1,7-bisphosphate D-glyceraldehyde-3-phosphate-lyase, EC 4.1.2.13
   Sedoheptulose 1,7-bisphosphate <=> Dihydroxyacetone phosphate + D-Erythrose 4-phosphate  (cytoplasm)
   Genes: ERR2221368.contigs.RAST.CDS.3093 or ERR2221368.contigs.RAST.CDS.1784 or ERR2221368.contigs.RAST.CDS.3907
   MetaNetX MNXR2186

5. Transketolase, EC 2.2.1.1
   D-Erythrose 4-phosphate + D-xylulose 5-phosphate(2-) <=> D-Fructose 6-phosphate + Glyceraldehyde 3-phosphate  (cytoplasm)
   Genes: ERR2221368.contigs.RAST.CDS.1576 or ERR2221368.contigs.RAST.CDS.3662 or ERR2221368.contigs.RAST.CDS.3090 or ERR2221368.contigs.RAST.CDS.2094 or ERR2221368.contigs.RAST.CDS.708 or ERR2221368.contigs.RAST.CDS.2069 or ERR2221368.contigs.RAST.CDS.2247 or ERR2221368.contigs.RAST.CDS.2070 or ERR2221368.contigs.RAST.CDS.2248
   KEGG R01830; MetaNetX MNXR104869

6. Transketolase, EC 2.2.1.1
   alpha-D-Ribose 5-phosphate + D-xylulose 5-phosphate(2-) <=> Glyceraldehyde 3-phosphate + Sedoheptulose 7-phosphate  (cytoplasm)
   Genes: ERR2221368.contigs.RAST.CDS.708 or ERR2221368.contigs.RAST.CDS.2094 or ERR2221368.contigs.RAST.CDS.3662 or ERR2221368.contigs.RAST.CDS.1576 or ERR2221368.contigs.RAST.CDS.3090 or ERR2221368.contigs.RAST.CDS.2069 or ERR2221368.contigs.RAST.CDS.2247 or ERR2221368.contigs.RAST.CDS.2070 or ERR2221368.contigs.RAST.CDS.2248
   MetaNetX MNXR104868

7. ATPSedoheptulose 7-phosphate 1-phosphotransferase, EC 2.7.1.11
   ATP + Sedoheptulose 7-phosphate => ADP + H+ + Sedoheptulose 1,7-bisphosphate  (cytoplasm)
   Genes: ERR2221368.contigs.RAST.CDS.221
   MetaNetX MNXR4174

8. 2-Deoxy-D-Ribose 1-Phosphate 1, 5-Phosphomutase Ec:5.4.2.7
   2-Deoxy-D-ribose 1-phosphate <=> 2-deoxy-D-ribose 5-phosphate(2-)  (cytoplasm)
   Genes: ERR2221368.contigs.RAST.CDS.2942
   MetaNetX MNXR4396

9. D-Glucono-1,5-lactone lactonohydrolase, EC 3.1.1.17
   Gluconolactone + H2O <=> D-gluconate + H+  (cytoplasm)
   Genes: ERR2221368.contigs.RAST.CDS.2585
   MetaNetX MNXR5689

10. gluconate 2-dehydrogenase (acceptor), EC 1.1.99.3
   FAD + D-gluconate => 2-Dehydro-D-gluconate + FADH2  (cytoplasm)
   Genes: ERR2221368.contigs.RAST.CDS.4570 or ERR2221368.contigs.RAST.CDS.4569 or ERR2221368.contigs.RAST.CDS.4571
   MetaNetX MNXR82947

11. gluconokinase, EC 2.7.1.12
   ATP + D-gluconate => 6-Phospho-D-gluconate + ADP + H+  (cytoplasm)
   Genes: ERR2221368.contigs.RAST.CDS.2401
   Rhea 19436; KEGG R01737; MetaNetX MNXR100390

12. 6-phosphogluconate dehydratase, EC 4.2.1.12
   6-Phospho-D-gluconate => 2-Dehydro-3-deoxy-D-gluconate 6-phosphate + H2O  (cytoplasm)
   Genes: ERR2221368.contigs.RAST.CDS.4273
   MetaNetX MNXR1874

13. 2-dehydro-3-deoxy-phosphogluconate aldolase, EC 4.1.2.14
   2-Dehydro-3-deoxy-D-gluconate 6-phosphate => Glyceraldehyde 3-phosphate + Pyruvate  (cytoplasm)

14. Phosphogluconate Dehydrogenase, EC 1.1.1.351, 1.1.1.44
   6-Phospho-D-gluconate + NADP+ => CO2 + NADPH + D-ribulose 5-phosphate(2-)  (cytoplasm)
   Genes: ERR2221368.contigs.RAST.CDS.3856
   Rhea 10119; KEGG R01528; MetaNetX MNXR100389

15. Ribulose 5-Phosphate 3-Epimerase, EC 5.1.3.1
   D-ribulose 5-phosphate(2-) <=> D-xylulose 5-phosphate(2-)  (cytoplasm)
   Genes: ERR2221368.contigs.RAST.CDS.2356 or ERR2221368.contigs.RAST.CDS.4954 or ERR2221368.contigs.RAST.CDS.4911
   KEGG R01529; MetaNetX MNXR104083

16. Ribose-5-Phosphate Isomerase, EC 5.3.1.6
   alpha-D-Ribose 5-phosphate <=> D-ribulose 5-phosphate(2-)  (cytoplasm)
   Genes: ERR2221368.contigs.RAST.CDS.3098 or ERR2221368.contigs.RAST.CDS.3664
   MetaNetX MNXR104084

17. phosphogluconate dehydrogenase, NAD-dependent
   6-Phospho-D-gluconate + NAD+ => CO2 + NADH + D-ribulose 5-phosphate(2-)  (cytoplasm)
   Genes: ERR2221368.contigs.RAST.CDS.3856
   MetaNetX MNXR22552

18. beta-D-Glucose-6-phosphateNADP+ 1-oxoreductase, EC 1.1.1.49
   beta-D-glucose 6-phosphate + NADP+ <=> 6-phospho-D-glucono-1,5-lactone + H+ + NADPH  (cytoplasm)
   Genes: ERR2221368.contigs.RAST.CDS.4272
   MetaNetX MNXR2456

19. 6-Phosphogluconolactonase, EC 3.1.1.31
   6-phospho-D-glucono-1,5-lactone + H2O => 6-Phospho-D-gluconate + H+  (cytoplasm)
   Genes: ERR2221368.contigs.RAST.CDS.2302
   Rhea 12559; KEGG R02035; MetaNetX MNXR102539

20. glucose 6-phosphate dehydrogenase
   D-Glucose 6-phosphate + NADP+ => 6-phospho-D-glucono-1,5-lactone + H+ + NADPH  (cytoplasm)
   Genes: ERR2221368.contigs.RAST.CDS.4272

21. Glucose dehydrogenase (ubiquinone-8 as acceptor), periplasmatic
   D-glucose [periplasm] + H2O [periplasm] + Ubiquinone-8 [cytoplasm] => D-gluconate [periplasm] + H+ [periplasm] + Ubiquinol-8 [cytoplasm]

22. Phosphopentomutase, EC 5.4.2.-, 5.4.2.2, 5.4.2.7
   alpha-D-Ribose 1-phosphate <=> alpha-D-Ribose 5-phosphate  (cytoplasm)
   Genes: ERR2221368.contigs.RAST.CDS.2942
   MetaNetX MNXR103115

23. Phosphoribosylpyrophosphate Synthetase, EC 2.7.6.1
   ATP + alpha-D-Ribose 5-phosphate <=> AMP + H+ + 5-Phospho-alpha-D-ribose 1-diphosphate  (cytoplasm)
   Genes: ERR2221368.contigs.RAST.CDS.4401
   MetaNetX MNXR103215

24. Ribokinase, EC 2.7.1.15
   ATP + D-ribose => ADP + H+ + alpha-D-Ribose 5-phosphate  (cytoplasm)
   Genes: ERR2221368.contigs.RAST.CDS.352 or ERR2221368.contigs.RAST.CDS.1783 or ERR2221368.contigs.RAST.CDS.4929 or ERR2221368.contigs.RAST.CDS.2031
   MetaNetX MNXR103431

25. D-Ribulokinase, EC 2.7.1.47
   ATP + D-ribulose => ADP + H+ + D-ribulose 5-phosphate(2-)  (cytoplasm)
   Genes: ERR2221368.contigs.RAST.CDS.2861 or ERR2221368.contigs.RAST.CDS.3905

26. L-ribulokinase (L-ribulose), EC 2.7.1.16
   ATP + L-Ribulose => ADP + H+ + L-Ribulose 5-phosphate  (cytoplasm)
   Genes: ERR2221368.contigs.RAST.CDS.2861
   MetaNetX MNXR5448

27. Xylulokinase, EC 2.7.1.17
   ATP + D-xylulose => ADP + H+ + D-xylulose 5-phosphate(2-)  (cytoplasm)
   Genes: ERR2221368.contigs.RAST.CDS.2529 or ERR2221368.contigs.RAST.CDS.3900 or ERR2221368.contigs.RAST.CDS.4951
   KEGG R01639; MetaNetX MNXR105255

Genes: ERR2221368.contigs.RAST.CDS.4570, ERR2221368.contigs.RAST.CDS.4569, ERR2221368.contigs.RAST.CDS.4571, ERR2221368.contigs.RAST.CDS.1783, ERR2221368.contigs.RAST.CDS.352, ERR2221368.contigs.RAST.CDS.2031, ERR2221368.contigs.RAST.CDS.4929, ERR2221368.contigs.RAST.CDS.2944, ERR2221368.contigs.RAST.CDS.4952, ERR2221368.contigs.RAST.CDS.4273, ERR2221368.contigs.RAST.CDS.3093, ERR2221368.contigs.RAST.CDS.1784, ERR2221368.contigs.RAST.CDS.3907, ERR2221368.contigs.RAST.CDS.2585, ERR2221368.contigs.RAST.CDS.4272, ERR2221368.contigs.RAST.CDS.3856, ERR2221368.contigs.RAST.CDS.2401, ERR2221368.contigs.RAST.CDS.221, ERR2221368.contigs.RAST.CDS.2302, ERR2221368.contigs.RAST.CDS.2942, ERR2221368.contigs.RAST.CDS.4401, ERR2221368.contigs.RAST.CDS.2861, ERR2221368.contigs.RAST.CDS.3905, ERR2221368.contigs.RAST.CDS.2356, ERR2221368.contigs.RAST.CDS.4954, ERR2221368.contigs.RAST.CDS.4911, ERR2221368.contigs.RAST.CDS.3098, ERR2221368.contigs.RAST.CDS.3664, ERR2221368.contigs.RAST.CDS.709, ERR2221368.contigs.RAST.CDS.240, ERR2221368.contigs.RAST.CDS.3663, ERR2221368.contigs.RAST.CDS.2916, ERR2221368.contigs.RAST.CDS.708, ERR2221368.contigs.RAST.CDS.2094, ERR2221368.contigs.RAST.CDS.3662, ERR2221368.contigs.RAST.CDS.1576, ERR2221368.contigs.RAST.CDS.3090, ERR2221368.contigs.RAST.CDS.2069, ERR2221368.contigs.RAST.CDS.2247, ERR2221368.contigs.RAST.CDS.2070, ERR2221368.contigs.RAST.CDS.2248, ERR2221368.contigs.RAST.CDS.2529, ERR2221368.contigs.RAST.CDS.3900, ERR2221368.contigs.RAST.CDS.4951

Subsystem: Pentose phosphate pathway